Glycolysis in Thermovibrio ammonificans HB-1

Genome GCF_000185805.1 (Aquificota); 10 of 18 orthologous groups present.

- Pgi, Glucose-6-phosphate isomerase (COG0166; EC 5.3.1.9): THEAM_RS04900 (WP_013537727.1, 403 aa)
- RbsK, 6-phosphofructokinase, ribokinase family (COG0524; EC 2.7.1.11): THEAM_RS08590 (WP_013538427.1, 323 aa)
- Fba, Fructose bisphosphate aldolase, class II (COG0191; EC 4.1.2.13): THEAM_RS03600 (WP_013537465.1, 459 aa)
- FbaB, Fructose bisphosphate aldolase, class IA (COG1830; EC 4.1.2.13): THEAM_RS02275 (WP_013537199.1, 264 aa)
- TpiA, Triosephosphate isomerase (COG0149; EC 5.3.1.1): THEAM_RS03325 (WP_013537411.1, 248 aa)
- GapA, Glyceraldehyde-3-phosphate dehydrogenase (COG0057; EC 1.2.1.12): THEAM_RS06310 (WP_013538004.1, 335 aa)
- Pgk, 3-phosphoglycerate kinase (COG0126; EC 2.7.2.3): THEAM_RS01060 (WP_013536965.1, 406 aa)
- GpmI, Phosphoglycerate mutase, BPG-independent (COG0696; EC 5.4.2.12): THEAM_RS03275 (WP_013537401.1, 528 aa)
- Eno, Enolase (COG0148; EC 4.2.1.11): THEAM_RS02975 (WP_013537344.1, 429 aa)
- PykF, Pyruvate kinase (COG0469; EC 2.7.1.40): THEAM_RS06435 (WP_013538028.1, 466 aa)
Not found in this genome: Glk (COG0837), Hxk (COG5026), OxdD (COG2140), PfkA (COG0205), Pfk2 (COG4809), Fba1 (COG3588), GpmA (COG0588), ApgM (COG3635)
